Butanoate metabolism in unclassified Alistipes (metagenomic species pangenome msp_1837)
Subsystem of Gut microbiome atlas model msp_1837, a genome-scale metabolic model of unclassified Alistipes (metagenomic species pangenome msp_1837). It holds 8 reactions.
The model file names no subsystems; reactions are grouped by the subsystem or pathway that their identifiers have in BiGG, VMH, KEGG or MetaCyc, so a group may be only a fragment of its pathway.

1. butyraldehyde:NAD+ oxidoreductase (CoA-acetylating), EC 1.2.1.10, 1.2.1.57
   NAD + CoA + Butanal => NADH + H+ + Butyryl-CoA  (cytosol)

2. Butanoyl-CoA:orthophosphate butanoyltransferase, EC 2.3.1.19
   Phosphate + H+ + Butyryl-CoA <=> CoA + Butanoylphosphate  (cytosol)

3. ATP:butyrate 1-phosphotransferase, EC 2.7.2.7
   ADP + Butanoylphosphate => ATP + H+ + Butyrate  (cytosol)

4. 4-Hydroxybutanoate:NAD+ oxidoreductase, EC 1.1.1.61
   NADH + H+ + 4-Oxobutanoate => NAD + 4-Hydroxybutanoate  (cytosol)

5. acetyl-CoA: 4-hydroxybutanoate CoA transferase, EC 2.8.3.-
   Acetyl-CoA + 4-Hydroxybutanoate <=> Acetate + 4-Hydroxybutyryl-CoA  (cytosol)

6. 4-hydroxybutyryl-CoA dehydratase, EC 4.2.1.120
   4-Hydroxybutyryl-CoA <=> H2O + 3-Butenoyl-CoA  (cytosol)

7. Vinylacetyl-CoA delta3-delta2-isomerase, EC 5.3.3.3
   3-Butenoyl-CoA <=> Crotonyl-CoA  (cytosol)

8. (S,S)-Butane-2,3-diol:NAD+ oxidoreductase, EC 1.1.1.76
   NADH + H+ + ACTN => NAD + (S,S)-2,3-Butanediol  (cytosol)